Upstream protein: Lgi1
Organism: Rattus norvegicus (translated from human by orthology)
Modification: phosphorylation
Evidence: text mining, prediction, high-throughput screens or automatic expansion of pathway diagrams; not curated as such by hand; the effect may be indirect
Protein name: Leucine-rich glioma-inactivated protein 1

Proteins and sites reported downstream:
- Raf1: Ser259 [REACH; PMID 15047712]